# Protein translocation > chloroplast > inner envelope TIC translocation system > TIC-20 complex

Organism: Erigeron canadensis
Source: MapMan bin assignment (PLAZA 5.0)

Protein translocation > chloroplast > inner envelope TIC translocation system > TIC-20 complex > component Tic20-I/IV (1):
ECA233G5308

Protein translocation > chloroplast > inner envelope TIC translocation system > TIC-20 complex > component Tic100 (1):
ECA238G2375

Protein translocation > chloroplast > inner envelope TIC translocation system > TIC-20 complex > component Tic56 (1):
ECA247G0212

Identifier: 23.1.3.1
Parent bin: Protein translocation > chloroplast > inner envelope TIC translocation system
Child terms with annotated genes: Protein translocation > chloroplast > inner envelope TIC translocation system > TIC-20 complex > component Tic20-I/IV (1); Protein translocation > chloroplast > inner envelope TIC translocation system > TIC-20 complex > component Tic100 (1); Protein translocation > chloroplast > inner envelope TIC translocation system > TIC-20 complex > component Tic56 (1)
